# Vesicle trafficking > Golgi-ER retrograde trafficking > Coat protein I (COPI) coatomer machinery > coat protein complex > cargo adaptor F-subcomplex > subunit gamma

Organism: Panicum hallii
Source: MapMan bin assignment (PLAZA 5.0)

Genes assigned to this bin (2):
- Pahal.2G067300
- Pahal.9G542100

Identifier: 22.2.1.1.4.2
Parent bin: Vesicle trafficking > Golgi-ER retrograde trafficking > Coat protein I (COPI) coatomer machinery > coat protein complex > cargo adaptor F-subcomplex
